A KEGG organism pathway
Organism: Jannaschia sp. CCS1 (Prokaryotes > Bacteria > Alphaproteobacteria > Jannaschia)
Projected from a reference pathway through KEGG orthologs, so not all of it need apply to this organism.

[Genes]
* Jann_0801: ornithine decarboxylase [K01581; EC 4.1.1.17]
* Jann_0325: Ubiquinol-cytochrome c reductase iron-sulfur subunit [K00411; EC 7.1.1.8]

Name of this pathway: Efferocytosis - Jannaschia sp. CCS1
KEGG pathway jan04148
Class: Cellular Processes > Transport and catabolism
